# DNA replication - Thermofilum adornatum 1505
KEGG pathway tcb03030
Organism: Thermofilum adornatum 1505 (Prokaryotes > Archaea > Thermoproteota > Thermofilum)
Projected from a reference pathway through KEGG orthologs, so not all of it need apply to this organism.
Class: Genetic Information Processing > Replication and repair

A complex network of interacting proteins and enzymes is required for DNA replication. Generally, DNA replication follows a multistep enzymatic pathway. At the DNA replication fork, a DNA helicase (DnaB or MCM complex) precedes the DNA synthetic machinery and unwinds the duplex parental DNA in cooperation with the SSB or RPA. On the leading strand, replication occurs continuously in a 5 to 3 direction, whereas on the lagging strand, DNA replication occurs discontinuously by synthesis and joining of short Okazaki fragments. In prokaryotes, the leading strand replication apparatus consists of a DNA polymerase (pol III core), a sliding clamp (beta), and a clamp loader (gamma delta complex). The DNA primase (DnaG) is needed to form RNA primers. Normally, during replication of the lagging-strand DNA template, an RNA primer is removed either by an RNase H or by the 5 to 3 exonuclease activity of DNA pol I, and the DNA ligase joins the Okazaki fragments. In eukaryotes, three DNA polymerases (alpha, delta, and epsilon) have been identified. DNA primase forms a permanent complex with DNA polymerase alpha. PCNA and RFC function as a clamp and a clamp loader. FEN 1 and RNase H1 remove the RNA from the Okazaki fragments and DNA ligase I joins the DNA.

Genes:
* TCARB_1797: DNA primase [K02316; EC 2.7.7.101]
* TCARB_0215: Ribonuclease HII [K03470; EC 3.1.26.4]
* TCARB_1664: Archaeal DNA polymerase I [K02319; EC 2.7.7.7]
* TCARB_1557: Archaeal DNA polymerase I [K02319; EC 2.7.7.7]
* TCARB_1082: Archaeal DNA polymerase I [K02319; EC 2.7.7.7]
* TCARB_1801: DNA replication helicase protein MCM [K10726; EC 5.6.2.3]
* TCARB_1919: DNA primase small subunit [K02683; EC 2.7.7.102]
* TCARB_1920: DNA primase large subunit [K18882]
* TCARB_1921: DNA polymerase sliding clamp protein PCNA [K04802]
* TCARB_1524: Replication factor C small subunit [K04801]
* TCARB_1523: Replication factor C large subunit [K04800]
* TCARB_1571: Flap structure-specific endonuclease [K04799; EC 3.1.-.-]
* TCARB_1694: Flap structure-specific endonuclease [K04799; EC 3.1.-.-]
* TCARB_0087: ATP-dependent DNA ligase [K10747; EC 6.5.1.1, 6.5.1.6, 6.5.1.7]
